A KEGG organism pathway
Organism: Fervidobacterium ngatamarikiense (Prokaryotes > Bacteria > Thermotogota > Fervidobacterium)
The steps and any description are KEGG's general ones. This genome's genes are matched to them by orthology.
Only part of this genome's gene assignments is listed here.

## Reactions
  Acetyl phosphate <=> Acetate. ATP + Acetate <=> ADP + Acetyl phosphate (R00315, EC 2.7.2.1). Catalysed by acetate kinase: JM64_04115.

This pathway is Taurine and hypotaurine metabolism - Fervidobacterium ngatamarikiense.
KEGG pathway fng00430
Class: Metabolism > Metabolism of other amino acids

## Modules complete in this genome
  Phosphate acetyltransferase-acetate kinase pathway, acetyl-CoA => acetate (M00579)
